RNA processing > organelle machinery > pre-mRNA splicing > plastidial RNA splicing > splicing factor (CFM3)
Panicum hallii, MapMan bin assignment (PLAZA 5.0)

Identifier: 16.11.4.1.3
Parent bin: RNA processing > organelle machinery > pre-mRNA splicing > plastidial RNA splicing

Genes assigned to this bin (1):
- Pahal.8G220800
